L-alanine degradation via dehydrogenase pathway in Streptomyces caeruleatus

Class: Amino-acid degradation. Proteins placed by automatic annotation (unreviewed entries).

Sub-pathway: NH(3) and pyruvate from L-alanine
Step 1 of 1: alanine dehydrogenase (EC 1.4.1.1). Genes: AQJ67_40045 (A0A124I6F2)
  L-alanine + NAD(+) + H2O = pyruvate + NH4(+) + NADH + H(+) [RHEA:18405]
